AGORA2 Lachnospiraceae nov ERR1022341: Glyoxylate and dicarboxylate metabolism
Organism: Lachnospiraceae nov ERR1022341
5 reactions and 10 genes.
Reactions are grouped by the subsystem they have in other AGORA2 strains.

- Formate + NAD+ → CO2 + NADH in the cytoplasm. Formate Dehydrogenase (EC 1.2.1.2), encoded by ERR1022341.contigs.RAST.CDS.2230.
- glyoxylate + H2O + NAD+ → 2 H+ + NADH + oxalate(2-) in the cytoplasm. Glyoxylate Oxidase, encoded by ERR1022341.contigs.RAST.CDS.3156.
- H+ + (S)-lactaldehyde + NADH ⇌ (S)-propane-1,2-diol + NAD+ in the cytoplasm. lacaldehyde reductase (S-propane-1,2-diol forming) (EC 1.1.1.77), encoded by ERR1022341.contigs.RAST.CDS.332.
- 2-phosphonatoglycolate(3-) + H2O → glycolate + phosphate in the cytoplasm. Phosphoglycolate Phosphatase (EC 3.1.3.18), encoded by ERR1022341.contigs.RAST.CDS.2056 or ERR1022341.contigs.RAST.CDS.2244 or ERR1022341.contigs.RAST.CDS.2703.
- L-tartrate → H2O + Oxaloacetate in the cytoplasm. L(+)-tartrate dehydratase (EC 4.2.1.32), encoded by ERR1022341.contigs.RAST.CDS.2481 or ERR1022341.contigs.RAST.CDS.1217 or ERR1022341.contigs.RAST.CDS.1218 or ERR1022341.contigs.RAST.CDS.2480.